Pathway: Ribosome - Legionella geestiana
KEGG pathway lgt03010
Organism: Legionella geestiana (Prokaryotes > Bacteria > other Gammaproteobacteria > Legionella)
Genes are placed on KEGG's reference pathway by orthology. The organism may not use every step.
Class: Genetic Information Processing > Translation

[Genes]
  E4T54_04000: 16S ribosomal RNA [K01977]
  E4T54_07395: 16S ribosomal RNA [K01977]
  E4T54_09710: 16S ribosomal RNA [K01977]
  E4T54_01225: 30S ribosomal protein S1 [K02945]
  rpsB (E4T54_03015): 30S ribosomal protein S2 [K02967]
  rpsC (E4T54_07540): 30S ribosomal protein S3 [K02982]
  rpsD (E4T54_07630): 30S ribosomal protein S4 [K02986]
  E4T54_07595: 30S ribosomal protein S5 [K02988]
  rpsF (E4T54_01415): 30S ribosomal protein S6 [K02990]
  rpsG (E4T54_07490): 30S ribosomal protein S7 [K02992]
  rpsH (E4T54_07580): 30S ribosomal protein S8 [K02994]
  rpsI (E4T54_07175): 30S ribosomal protein S9 [K02996]
  rpsJ (E4T54_07505): 30S ribosomal protein S10 [K02946]
  rpsK (E4T54_07625): 30S ribosomal protein S11 [K02948]
  rpsL (E4T54_07485): 30S ribosomal protein S12 [K02950]
  rpsM (E4T54_07620): 30S ribosomal protein S13 [K02952]
  rpsN (E4T54_07575): 30S ribosomal protein S14 [K02954]
  rpsO (E4T54_04650): 30S ribosomal protein S15 [K02956]
  rpsP (E4T54_08290): 30S ribosomal protein S16 [K02959]
  rpsQ (E4T54_07555): 30S ribosomal protein S17 [K02961]
  rpsR (E4T54_01410): 30S ribosomal protein S18 [K02963]
  rpsS (E4T54_07530): 30S ribosomal protein S19 [K02965]
  rpsT (E4T54_02940): 30S ribosomal protein S20 [K02968]
  rpsU (E4T54_09030): 30S ribosomal protein S21 [K02970]
  rplA (E4T54_07460): 50S ribosomal protein L1 [K02863]
  rplB (E4T54_07525): 50S ribosomal protein L2 [K02886]
  rplC (E4T54_07510): 50S ribosomal protein L3 [K02906]
  rplD (E4T54_07515): 50S ribosomal protein L4 [K02926]
  rplE (E4T54_07570): 50S ribosomal protein L5 [K02931]
  rplF (E4T54_07585): 50S ribosomal protein L6 [K02933]
  rplI (E4T54_01405): 50S ribosomal protein L9 [K02939]
  E4T54_07465: 50S ribosomal protein L10 [K02864]
  rplK (E4T54_07455): 50S ribosomal protein L11 [K02867]
  E4T54_07470: 50S ribosomal protein L7/L12 [K02935]
  rplM (E4T54_07170): 50S ribosomal protein L13 [K02871]
  rplN (E4T54_07560): 50S ribosomal protein L14 [K02874]
  rplO (E4T54_07605): 50S ribosomal protein L15 [K02876]
  rplP (E4T54_07545): 50S ribosomal protein L16 [K02878]
  rplQ (E4T54_07640): 50S ribosomal protein L17 [K02879]
  E4T54_07590: 50S ribosomal protein L18 [K02881]
  E4T54_08305: 50S ribosomal protein L19 [K02884]
  rplT (E4T54_07145): 50S ribosomal protein L20 [K02887]
  rplU (E4T54_08465): 50S ribosomal protein L21 [K02888]
  E4T54_07535: 50S ribosomal protein L22 [K02890]
  E4T54_07520: 50S ribosomal protein L23 [K02892]
  rplX (E4T54_07565): 50S ribosomal protein L24 [K02895]
  E4T54_08460: 50S ribosomal protein L25/general stress protein Ctc [K02897]
  E4T54_08470: 50S ribosomal protein L27 [K02899]
  rpmB (E4T54_03765): 50S ribosomal protein L28 [K02902]
  rpmC (E4T54_07550): 50S ribosomal protein L29 [K02904]
  rpmD (E4T54_07600): 50S ribosomal protein L30 [K02907]
  rpmE (E4T54_07065): 50S ribosomal protein L31 [K02909]
  rpmF (E4T54_11480): 50S ribosomal protein L32 [K02911]
  rpmG (E4T54_03770): 50S ribosomal protein L33 [K02913]
  E4T54_05940: 50S ribosomal protein L34 [K02914]
  rpmI (E4T54_07140): 50S ribosomal protein L35 [K02916]
  rpmJ (E4T54_07615): 50S ribosomal protein L36 [K02919]
